# Protein modification > cysteine disulfide formation > apoplast

Organism: Lotus japonicus
Source: MapMan bin assignment (PLAZA 5.0)

Protein modification > cysteine disulfide formation > apoplast > atypical quiescin sulfhydryl oxidase (QSOX) (1):
Lj5g0008039

Identifier: 18.12.4
Parent bin: Protein modification > cysteine disulfide formation
Child terms with annotated genes: Protein modification > cysteine disulfide formation > apoplast > atypical quiescin sulfhydryl oxidase (QSOX) (1)
